A KEGG organism pathway
Organism: Salinicola sp. JS01 (Prokaryotes > Bacteria > other Gammaproteobacteria > Salinicola)
Derived from the reference map by orthology, which does not show that the pathway is active here.

Reactions
  L-Tryptophan => L-Formylkynurenine. L-Tryptophan + Oxygen <=> L-Formylkynurenine (R00678, EC 1.13.11.11). Catalysed by tryptophan 2,3-dioxygenase: QO259_04635.
  L-Formylkynurenine => L-Kynurenine. L-Formylkynurenine + H2O <=> Formate + L-Kynurenine (R01959, EC 3.5.1.9). Catalysed by arylformamidase: QO259_04640.
  3-Hydroxy-L-kynurenine => 3-Hydroxyanthranilate. 3-Hydroxy-L-kynurenine + H2O <=> 3-Hydroxyanthranilate + L-Alanine (R02668, EC 3.7.1.3). Catalysed by kynureninase: kynU (QO259_04645).
  3-Hydroxyanthranilate => Cinnavalininate. 2 3-Hydroxyanthranilate + 4 Oxygen <=> Cinnavalininate + 2 Superoxide + 2 Hydrogen peroxide + 2 H+ (R02670, EC 1.11.1.21, 1.11.1.6). Catalysed by catalase: QO259_13540, QO259_18615; catalase-peroxidase: katG (QO259_13285), katG (QO259_15945).
  Indole-3-acetaldehyde => Indole-3-acetate. Indole-3-acetaldehyde + NAD+ + H2O <=> Indole-3-acetate + NADH + H+ (R02678, EC 1.2.1.3). Catalysed by aldehyde dehydrogenase (NAD+): QO259_11145.
  (Indol-3-yl)acetamide => Indole-3-acetate. (Indol-3-yl)acetamide + H2O <=> Indole-3-acetate + Ammonia (R03096, EC 3.5.1.4). Catalysed by amidase: QO259_16665.
  L-Formylkynurenine => Formylanthranilate. L-Formylkynurenine + H2O <=> Formylanthranilate + L-Alanine (R03936, EC 3.7.1.3). Catalysed by kynureninase: kynU.
  Formylanthranilate => Anthranilate. Formylanthranilate + H2O <=> Formate + Anthranilate (R00988, EC 3.5.1.9). Catalysed by arylformamidase: QO259_04640.
  L-Kynurenine => Anthranilate. L-Kynurenine + H2O <=> Anthranilate + L-Alanine (R00987, EC 3.7.1.3). Catalysed by kynureninase: kynU.
  2-Oxoadipate => Glutaryl-CoA. 2-Oxoadipate + CoA + NAD+ <=> Glutaryl-CoA + CO2 + NADH + H+ (R01933, EC 1.2.1.-). Catalysed by dihydrolipoyl dehydrogenase: lpdA (QO259_11605); 2-oxoglutarate dehydrogenase E2 component (dihydrolipoamide succinyltransferase): odhB (QO259_11610).
  Glutaryl-CoA => Crotonoyl-CoA. Glutaryl-CoA + Electron-transferring flavoprotein <=> Crotonoyl-CoA + Reduced electron-transferring flavoprotein + CO2 (R02488, EC 1.3.8.6). Catalysed by glutaryl-CoA dehydrogenase: QO259_09065.
  Acetoacetyl-CoA => Acetyl-CoA. 2 Acetyl-CoA <=> CoA + Acetoacetyl-CoA (R00238, EC 2.3.1.9). Catalysed by acetyl-CoA C-acetyltransferase: QO259_01465, QO259_03210, QO259_18450.
  5-Hydroxy-N-formylkynurenine => 5-Hydroxykynurenine. 5-Hydroxy-N-formylkynurenine + H2O <=> 5-Hydroxykynurenine + Formate (R04911, EC 3.5.1.9). Catalysed by arylformamidase: QO259_04640.
  5-Hydroxyindoleacetaldehyde => 5-Hydroxyindoleacetate. 5-Hydroxyindoleacetaldehyde + NAD+ + H2O <=> 5-Hydroxyindoleacetate + H+ + NADH (R04903, EC 1.2.1.3). Catalysed by aldehyde dehydrogenase (NAD+): QO259_11145.

This pathway is Tryptophan metabolism - Salinicola sp. JS01.
KEGG pathway sajs00380
Class: Metabolism > Amino acid metabolism
